GMP biosynthesis in Saccharopolyspora gloriosae

Class: Purine metabolism. Proteins placed by automatic annotation (unreviewed entries).

Sub-pathway: GMP from XMP (L-Gln route)
Step 1 of 1: GMP synthase (glutamine-hydrolyzing) (EC 6.3.5.2). Genes: guaA (BJ969_005096, A0A840NNS7)
  XMP + L-glutamine + ATP + H2O = GMP + L-glutamate + AMP + diphosphate + 2 H(+) [RHEA:11680]
